Tetrahydrofolate biosynthesis in Nonlabens ponticola

Class: Cofactor biosynthesis. Proteins placed by automatic annotation (unreviewed entries).

Sub-pathway: 2-amino-4-hydroxy-6-hydroxymethyl-7,8-dihydropteridine diphosphate from 7,8-dihydroneopterin triphosphate
Step 3 of 4: dihydroneopterin aldolase (EC 4.1.2.25). Genes: folB (EJ995_02455, A0A3S9MVI7)
  7,8-dihydroneopterin = 6-hydroxymethyl-7,8-dihydropterin + glycolaldehyde [RHEA:10540]

Sub-pathway: 7,8-dihydrofolate from 2-amino-4-hydroxy-6-hydroxymethyl-7,8-dihydropteridine diphosphate and 4-aminobenzoate
Step 1 of 2: dihydropteroate synthase (EC 2.5.1.15). Genes: folP (EJ995_05595, A0A3S9MWW0)
  (7,8-dihydropterin-6-yl)methyl diphosphate + 4-aminobenzoate = 7,8-dihydropteroate + diphosphate [RHEA:19949]

Not placed at a step:
Other members. Genes: EJ995_01270 (A0A3S9MUS3), folK (EJ995_03370, A0A3S9MW04)
